Pentose and glucuronate interconversions - Rheinheimera sp. D18
KEGG pathway rhh00040
Organism: Rheinheimera sp. D18 (Prokaryotes > Bacteria > other Gammaproteobacteria > Rheinheimera)
Derived from the reference map by orthology, which does not show that the pathway is active here.
Class: Metabolism > Carbohydrate metabolism

Reactions
UDP-glucose <=> UDP-glucuronate. UDP-glucose + H2O + 2 NAD+ <=> UDP-glucuronate + 2 NADH + 2 H+ (R00286, EC 1.1.1.22). Catalysed by UDPglucose 6-dehydrogenase: E0Z06_09860.
D-Glucose 1-phosphate => UDP-glucose. UTP + D-Glucose 1-phosphate <=> Diphosphate + UDP-glucose (R00289, EC 2.7.7.9). Catalysed by UTP--glucose-1-phosphate uridylyltransferase: galU (E0Z06_09835).
D-Ribulose 5-phosphate <=> D-Xylulose 5-phosphate (R01529, EC 5.1.3.1). Catalysed by ribulose-phosphate 3-epimerase: E0Z06_11860.
